Protein homeostasis > proteolysis > serine-type peptidase activities > mitochondrion Clp-type protease complex > chaperone component ClpX
Solanum lycopersicum, MapMan bin assignment (PLAZA 5.0)

Identifier: 19.4.2.8.2
Parent bin: Protein homeostasis > proteolysis > serine-type peptidase activities > mitochondrion Clp-type protease complex

Genes assigned to this bin (4):
LOC101255539 LOC101258138 Solyc01g107680.4 Solyc06g063410.4
